One subsystem of EMBL GEMs Streptomyces zinciresistens K42, a genome-scale metabolic model of Streptomyces zinciresistens K42: 12 reactions and 19 genes.
The model file names no subsystems; reactions are grouped by the subsystem or pathway that their identifiers have in BiGG, VMH, KEGG or MetaCyc, so a group may be only a fragment of its pathway.

1. Oxoglutarate dehydrogenase (dihydrolipoamide S-succinyltransferase), EC 2.3.1.61
   Coenzyme A + S Succinyldihydrolipoamide => Succinyl-CoA + Dihydrolipoamide  (cytosol)
   Genes: WP_078509068.1

2. Succinyl-CoA synthetase (ADP-forming), EC 6.2.1.5
   ATP + Coenzyme A + Succinate <=> ADP + Phosphate + Succinyl-CoA  (cytosol)
   Genes: WP_007502147.1 and WP_007502149.1

3. Fumarate reductase
   Fumarate + Menaquinol 8 => Menaquinone 8 + Succinate  (cytosol)
   Genes: (WP_007495954.1 and WP_007504046.1 and WP_007504047.1 and WP_078509069.1) or (WP_007495956.1 and WP_007504046.1 and WP_007504047.1 and WP_078509069.1) or (WP_007504046.1 and WP_007504047.1 and WP_007504048.1 and WP_078509069.1)

4. Fumarate reductase, EC 1.3.99.1
   2-Demethylmenaquinol 8 + Fumarate => 2-Demethylmenaquinone 8 + Succinate  (cytosol)
   Genes: (WP_007495954.1 and WP_007504046.1 and WP_007504047.1 and WP_078509069.1) or (WP_007495956.1 and WP_007504046.1 and WP_007504047.1 and WP_078509069.1) or (WP_007504046.1 and WP_007504047.1 and WP_007504048.1 and WP_078509069.1)

5. Fumarase, EC 4.2.1.2
   Fumarate + H2O <=> L-Malate  (cytosol)
   Genes: WP_007501582.1 or WP_086021460.1

6. Malate dehydrogenase, EC 1.1.1.37
   L-Malate + Nicotinamide adenine dinucleotide <=> H+ + Nicotinamide adenine dinucleotide - reduced + Oxaloacetate  (cytosol)
   Genes: WP_007497428.1 or WP_007503035.1

7. Citrate synthase, EC 2.3.3.3
   Acetyl-CoA + H2O + Oxaloacetate => Citrate + Coenzyme A + H+  (cytosol)
   Genes: WP_007493880.1 or WP_007494164.1

8. Aconitase, EC 4.2.1.3
   Citrate <=> Isocitrate  (cytosol)
   Genes: WP_007494331.1

9. Isocitrate dehydrogenase (NADP), EC 1.1.1.42
   Isocitrate + Nicotinamide adenine dinucleotide phosphate <=> 2-Oxoglutarate + CO2 + Nicotinamide adenine dinucleotide phosphate - reduced  (cytosol)
   Genes: WP_007499862.1

10. 2 oxoglutarate decarboxylase, EC 4.1.1.71
   2-Oxoglutarate + H+ => CO2 + Succinic semialdehyde  (cytosol)
   Genes: WP_007491281.1

11. Citrate lyase, EC 4.1.3.6
   Citrate => Acetate + Oxaloacetate  (cytosol)
   Genes: WP_007493923.1

12. Succinate dehydrogenase, EC 1.3.5.1
   Flavin adenine dinucleotide reduced + Fumarate => Flavin adenine dinucleotide oxidized + Succinate  (cytosol)
   Genes: (WP_007495954.1 and WP_007504046.1 and WP_007504047.1 and WP_078509069.1) or (WP_007495956.1 and WP_007504046.1 and WP_007504047.1 and WP_078509069.1) or (WP_007504046.1 and WP_007504047.1 and WP_007504048.1 and WP_078509069.1)

Subsystem: Citric Acid Cycle